Gluconeogenesis in Haloplanus salinus

Class: Carbohydrate biosynthesis. Proteins placed by automatic annotation (unreviewed entries).

Member: pyruvate, water dikinase (EC 2.7.9.2). Genes: DU504_04155 (A0A368N7S7)
  pyruvate + ATP + H2O = phosphoenolpyruvate + AMP + phosphate + 2 H(+) [RHEA:11364]
Member: glucose-6-phosphate isomerase (EC 5.3.1.9). Genes: pgi (DU504_05165, A0A368NAZ5)
  alpha-D-glucose 6-phosphate = beta-D-fructose 6-phosphate [RHEA:11816]
Member: triose-phosphate isomerase (EC 5.3.1.1). Genes: tpiA (DU504_02385, A0A368N9N2)
  D-glyceraldehyde 3-phosphate = dihydroxyacetone phosphate [RHEA:18585]
